A KEGG organism pathway
Organism: Centruroides sculpturatus (bark scorpion) (Eukaryotes > Animals > other Arthropods > Chelicerates)
Derived from the reference map by orthology, which does not show that the pathway is active here.

Reactions
- 1D-myo-Inositol 3-phosphate => myo-Inositol. 1D-myo-Inositol 3-phosphate + H2O <=> myo-Inositol + Orthophosphate (R01187, EC 3.1.3.25). Catalysed by myo-inositol-1(or 4)-monophosphatase: 111636143.
- myo-Inositol + CDP-diacylglycerol => 1-Phosphatidyl-D-myo-inositol. CDP-diacylglycerol + myo-Inositol <=> CMP + 1-Phosphatidyl-D-myo-inositol (R01802, EC 2.7.8.11). Catalysed by CDP-diacylglycerol--inositol 3-phosphatidyltransferase: Pis (111637133).
- 1-Phosphatidyl-D-myo-inositol => 1,2-Diacyl-sn-glycerol + Inositol 1-phosphate. 1-Phosphatidyl-D-myo-inositol + H2O <=> Inositol 1-phosphate + 1,2-Diacyl-sn-glycerol (R03332, EC 3.1.4.11). Catalysed by phosphatidylinositol phospholipase C, gamma-1: sl (111628132); phosphatidylinositol phospholipase C, delta: 111628530; phosphatidylinositol phospholipase C, beta: norpA (111617629), 111632403, 111634106, 111641962; phosphatidylinositol phospholipase C, epsilon: 111624609, 111634715.
- Inositol 1-phosphate => myo-Inositol. Inositol 1-phosphate + H2O <=> myo-Inositol + Orthophosphate (R01185, EC 3.1.3.25). Catalysed by myo-inositol-1(or 4)-monophosphatase: 111636143.
- 1,2-Diacyl-sn-glycerol => Phosphatidate. ATP + 1,2-Diacyl-sn-glycerol <=> ADP + Phosphatidate (R02240, EC 2.7.1.107). Catalysed by diacylglycerol kinase (ATP): 111617201, 111618241, 111626132, 111626614, 111628000, 111630581, 111638843.
- Phosphatidate => CDP-diacylglycerol. CTP + Phosphatidate <=> Diphosphate + CDP-diacylglycerol (R01799, EC 2.7.7.41). Catalysed by phosphatidate cytidylyltransferase: Cds (111633151).
- 1-Phosphatidyl-D-myo-inositol => 1-Phosphatidyl-1D-myo-inositol 4-phosphate. ATP + 1-Phosphatidyl-D-myo-inositol <=> ADP + 1-Phosphatidyl-1D-myo-inositol 4-phosphate (R03361, EC 2.7.1.67). Catalysed by phosphatidylinositol 4-kinase A: Pi4KIIIalpha (111623617); phosphatidylinositol 4-kinase type 2: 111622838, 111624395; phosphatidylinositol 4-kinase B: 111619028, 111639707.
- 1-Phosphatidyl-1D-myo-inositol 4-phosphate => 1-Phosphatidyl-D-myo-inositol 4,5-bisphosphate. ATP + 1-Phosphatidyl-1D-myo-inositol 4-phosphate <=> ADP + 1-Phosphatidyl-D-myo-inositol 4,5-bisphosphate (R03469, EC 2.7.1.68). Catalysed by 1-phosphatidylinositol-4-phosphate 5-kinase: 111622167.
- 1-Phosphatidyl-D-myo-inositol 4,5-bisphosphate => D-myo-Inositol 1,4,5-trisphosphate + 1,2-Diacyl-sn-glycerol. 1-Phosphatidyl-D-myo-inositol 4,5-bisphosphate + H2O <=> D-myo-Inositol 1,4,5-trisphosphate + 1,2-Diacyl-sn-glycerol (R03435, EC 3.1.4.11). Catalysed by phosphatidylinositol phospholipase C, gamma-1: sl; phosphatidylinositol phospholipase C, delta: 111628530; phosphatidylinositol phospholipase C, beta: norpA, 111632403, 111634106, 111641962; phosphatidylinositol phospholipase C, epsilon: 111624609, 111634715.
- D-myo-Inositol 1,4,5-trisphosphate => 1D-myo-Inositol 1,4-bisphosphate. D-myo-Inositol 1,4,5-trisphosphate + H2O <=> 1D-myo-Inositol 1,4-bisphosphate + Orthophosphate (R03394, EC 3.1.3.56). Catalysed by inositol polyphosphate 5-phosphatase INPP5A: 5PtaseI (111640456).
- 1D-myo-Inositol 1,4-bisphosphate => myo-Inositol 4-phosphate. 1D-myo-Inositol 1,3,4-trisphosphate + H2O <=> D-myo-Inositol 3,4-bisphosphate + Orthophosphate (R03427, EC 3.1.3.57). Catalysed by inositol polyphosphate 1-phosphatase: Ipp (111624569).
- myo-Inositol 4-phosphate => myo-Inositol. myo-Inositol 4-phosphate + H2O <=> myo-Inositol + Orthophosphate (R01186, EC 3.1.3.25). Catalysed by myo-inositol-1(or 4)-monophosphatase: 111636143.
- D-myo-Inositol 1,4,5-trisphosphate => 1D-myo-Inositol 1,3,4,5-tetrakisphosphate. ATP + D-myo-Inositol 1,4,5-trisphosphate <=> ADP + 1D-myo-Inositol 1,3,4,5-tetrakisphosphate (R03433, EC 2.7.1.127). Catalysed by 1D-myo-inositol-triphosphate 3-kinase: 111623336, 111624211, IP3K1 (111624314).
- 1D-myo-Inositol 1,3,4,5-tetrakisphosphate => 1D-myo-Inositol 1,3,4-trisphosphate. 1D-myo-Inositol 1,3,4,5-tetrakisphosphate + H2O <=> 1D-myo-Inositol 1,3,4-trisphosphate + Orthophosphate (R03430, EC 3.1.3.56). Catalysed by inositol polyphosphate 5-phosphatase INPP5A: 5PtaseI.
- 1D-myo-Inositol 1,3,4-trisphosphate => D-myo-Inositol 3,4-bisphosphate. 1D-myo-Inositol 1,4-bisphosphate + H2O <=> myo-Inositol 4-phosphate + Orthophosphate (R03393, EC 3.1.3.57). Catalysed by inositol polyphosphate 1-phosphatase: Ipp.
- 1D-myo-Inositol 1,3,4-trisphosphate => 1D-myo-Inositol 1,3,4,6-tetrakisphosphate. ATP + 1D-myo-Inositol 1,3,4-trisphosphate <=> ADP + 1D-myo-Inositol 1,3,4,6-tetrakisphosphate (R03429, EC 2.7.1.159). Catalysed by inositol-1,3,4-trisphosphate 5/6-kinase / inositol-tetrakisphosphate 1-kinase: 111635823.
- 1D-myo-Inositol 1,3,4,6-tetrakisphosphate => 1D-myo-Inositol 1,3,4,5,6-pentakisphosphate. ATP + 1D-myo-Inositol 1,3,4,6-tetrakisphosphate <=> ADP + 1D-myo-Inositol 1,3,4,5,6-pentakisphosphate (R03478, EC 2.7.1.140). Catalysed by inositol-polyphosphate multikinase: 111638123.
- Phytic acid => 1-Diphosinositol pentakisphosphate. ATP + Phytic acid <=> ADP + 1-Diphosinositol pentakisphosphate (R05799, EC 2.7.4.24). Catalysed by inositol-hexakisphosphate/diphosphoinositol-pentakisphosphate 1-kinase: 111636499.
- 1-Diphosinositol pentakisphosphate => 1D-myo-Inositol 1,5-bis(diphosphate) 2,3,4,6-tetrakisphosphate. ATP + 1-Diphosinositol pentakisphosphate <=> ADP + 1D-myo-Inositol 1,5-bis(diphosphate) 2,3,4,6-tetrakisphosphate (R10548, EC 2.7.4.21). Catalysed by inositol-hexakisphosphate 5-kinase: 111614754, 111627421.
- Phytic acid => 5-PP-InsP5. ATP + Phytic acid <=> ADP + 5-PP-InsP5 (R09087, EC 2.7.4.21). Catalysed by inositol-hexakisphosphate 5-kinase: 111614754, 111627421.
- 5-PP-InsP5 => 1D-myo-Inositol 1,5-bis(diphosphate) 2,3,4,6-tetrakisphosphate. ATP + 5-PP-InsP5 <=> ADP + 1D-myo-Inositol 1,5-bis(diphosphate) 2,3,4,6-tetrakisphosphate (R08964, EC 2.7.4.24). Catalysed by inositol-hexakisphosphate/diphosphoinositol-pentakisphosphate 1-kinase: 111636499.
- 1D-myo-Inositol 1,3,4,5-tetrakisphosphate => 1D-myo-Inositol 1,3,4,5,6-pentakisphosphate. ATP + 1D-myo-Inositol 1,3,4,5-tetrakisphosphate <=> ADP + 1D-myo-Inositol 1,3,4,5,6-pentakisphosphate (R10953, EC 2.7.1.151). Catalysed by inositol-polyphosphate multikinase: 111638123.
- D-myo-Inositol 1,4,5-trisphosphate => 1D-myo-Inositol 1,4,5,6-tetrakisphosphate. ATP + D-myo-Inositol 1,4,5-trisphosphate <=> ADP + 1D-myo-Inositol 1,4,5,6-tetrakisphosphate (R05800, EC 2.7.1.151). Catalysed by inositol-polyphosphate multikinase: 111638123.
- 1D-myo-Inositol 1,4,5,6-tetrakisphosphate => 1D-myo-Inositol 1,3,4,5,6-pentakisphosphate. ATP + 1D-myo-Inositol 1,4,5,6-tetrakisphosphate <=> ADP + 1D-myo-Inositol 1,3,4,5,6-pentakisphosphate (R05801, EC 2.7.1.151). Catalysed by inositol-polyphosphate multikinase: 111638123.
- 1-Phosphatidyl-D-myo-inositol 4,5-bisphosphate => 1-Phosphatidyl-1D-myo-inositol 4-phosphate. 1-Phosphatidyl-D-myo-inositol 4,5-bisphosphate + H2O <=> 1-Phosphatidyl-1D-myo-inositol 4-phosphate + Orthophosphate (R04404, EC 3.1.3.36). Catalysed by inositol polyphosphate 5-phosphatase INPP5B/F: 111628197; inositol polyphosphate 5-phosphatase INPP5E: INPP5E (111612776); synaptojanin: Synj (111641377).
- 1-Phosphatidyl-1D-myo-inositol 4-phosphate => 1-Phosphatidyl-1D-myo-inositol 3,4-bisphosphate. ATP + 1-Phosphatidyl-1D-myo-inositol 4-phosphate <=> ADP + 1-Phosphatidyl-1D-myo-inositol 3,4-bisphosphate (R05795, EC 2.7.1.154). Catalysed by phosphatidylinositol-4-phosphate 3-kinase: Pi3K68D (111619612); phosphoinositide-3-kinase regulatory subunit alpha/beta/delta: 111623544, 111627700.
- 1-Phosphatidyl-1D-myo-inositol 3-phosphate => 1-Phosphatidyl-D-myo-inositol. 1-Phosphatidyl-1D-myo-inositol 3-phosphate + H2O <=> 1-Phosphatidyl-D-myo-inositol + Orthophosphate (R03363, EC 3.1.3.67). Catalysed by phosphatidylinositol-3,4,5-trisphosphate 3-phosphatase and dual-specificity protein phosphatase PTEN: 111622749.
- 1-Phosphatidyl-D-myo-inositol => 1-Phosphatidyl-1D-myo-inositol 3-phosphate. ATP + 1-Phosphatidyl-D-myo-inositol <=> ADP + 1-Phosphatidyl-1D-myo-inositol 3-phosphate (R03362, EC 2.7.1.137, 2.7.1.154). Catalysed by phosphatidylinositol 3-kinase: Pi3K59F (111636620); phosphatidylinositol-4-phosphate 3-kinase: Pi3K68D; phosphoinositide-3-kinase regulatory subunit alpha/beta/delta: 111623544, 111627700.
- 1-Phosphatidyl-1D-myo-inositol 3-phosphate => 1-Phosphatidyl-1D-myo-inositol 3,5-bisphosphate. ATP + 1-Phosphatidyl-1D-myo-inositol 3-phosphate <=> ADP + 1-Phosphatidyl-1D-myo-inositol 3,5-bisphosphate (R05802, EC 2.7.1.150). Catalysed by 1-phosphatidylinositol-3-phosphate 5-kinase: 111623368.
- 1-Phosphatidyl-1D-myo-inositol 3,5-bisphosphate => 1-Phosphatidyl-1D-myo-inositol 5-phosphate. 1-Phosphatidyl-1D-myo-inositol 3,5-bisphosphate + H2O <=> 1-Phosphatidyl-1D-myo-inositol 5-phosphate + Orthophosphate (R10928, EC 3.1.3.95). Catalysed by myotubularin-related protein 1/2: mtm (111613276); myotubularin-related protein 3/4: 111635179; myotubularin-related protein 6/7/8: 111642263; myotubularin-related protein 14: EDTP (111621344).
- 1-Phosphatidyl-1D-myo-inositol 5-phosphate => 1-Phosphatidyl-D-myo-inositol 4,5-bisphosphate. ATP + 1-Phosphatidyl-1D-myo-inositol 5-phosphate <=> ADP + 1-Phosphatidyl-D-myo-inositol 4,5-bisphosphate (R05803, EC 2.7.1.149). Catalysed by 1-phosphatidylinositol-5-phosphate 4-kinase: 111625914.
- 1-Phosphatidyl-D-myo-inositol 4,5-bisphosphate => Phosphatidylinositol-3,4,5-trisphosphate. ATP + 1-Phosphatidyl-D-myo-inositol 4,5-bisphosphate <=> ADP + Phosphatidylinositol-3,4,5-trisphosphate (R04545, EC 2.7.1.153). Catalysed by phosphatidylinositol-4,5-bisphosphate 3-kinase catalytic subunit alpha/beta/delta: Pi3K92E (111629891), 111639926; phosphoinositide-3-kinase regulatory subunit alpha/beta/delta: 111623544, 111627700.
- Phosphatidylinositol-3,4,5-trisphosphate => 1-Phosphatidyl-D-myo-inositol 4,5-bisphosphate. Phosphatidylinositol-3,4,5-trisphosphate + H2O <=> 1-Phosphatidyl-D-myo-inositol 4,5-bisphosphate + Orthophosphate (R04513, EC 3.1.3.67). Catalysed by phosphatidylinositol-3,4,5-trisphosphate 3-phosphatase and dual-specificity protein phosphatase PTEN: 111622749.
- 1-Phosphatidyl-D-myo-inositol 4,5-bisphosphate => 1-Phosphatidyl-1D-myo-inositol 5-phosphate. 1-Phosphatidyl-D-myo-inositol 4,5-bisphosphate + H2O <=> 1-Phosphatidyl-1D-myo-inositol 5-phosphate + Orthophosphate (R08981, EC 3.1.3.78). Catalysed by phosphatidylinositol-4,5-bisphosphate 4-phosphatase: 111630924, 111642355.
- Phosphatidylinositol-3,4,5-trisphosphate => 1-Phosphatidyl-1D-myo-inositol 3,4-bisphosphate. Phosphatidylinositol-3,4,5-trisphosphate + H2O <=> 1-Phosphatidyl-1D-myo-inositol 3,4-bisphosphate + Orthophosphate (R09827, EC 3.1.3.36). Catalysed by inositol polyphosphate 5-phosphatase INPP5B/F: 111628197; inositol polyphosphate 5-phosphatase INPP5E: INPP5E; synaptojanin: Synj.
- 1-Phosphatidyl-1D-myo-inositol 4-phosphate => 1,2-Diacyl-sn-glycerol + 1D-myo-Inositol 1,4-bisphosphate. 1-Phosphatidyl-1D-myo-inositol 4-phosphate + H2O <=> 1D-myo-Inositol 1,4-bisphosphate + 1,2-Diacyl-sn-glycerol (R10952, EC 3.1.4.11). Catalysed by phosphatidylinositol phospholipase C, gamma-1: sl; phosphatidylinositol phospholipase C, delta: 111628530; phosphatidylinositol phospholipase C, beta: norpA, 111632403, 111634106, 111641962; phosphatidylinositol phospholipase C, epsilon: 111624609, 111634715.
- 1-Phosphatidyl-1D-myo-inositol 4-phosphate => 1-Phosphatidyl-D-myo-inositol. 1-Phosphatidyl-1D-myo-inositol 4-phosphate + H2O <=> 1-Phosphatidyl-D-myo-inositol + Orthophosphate (R11680, EC 3.1.3.-). Catalysed by phosphatidylinositol 4-phosphatase: 111615130, 111616513, 111634424, 111640404; phosphatidylinositol 4-phosphatase: 111615129, 111623733, 111642251.
- 1-Phosphatidyl-D-myo-inositol => 1-Phosphatidyl-1D-myo-inositol 5-phosphate. ATP + 1-Phosphatidyl-D-myo-inositol <=> ADP + 1-Phosphatidyl-1D-myo-inositol 5-phosphate (R10951, EC 2.7.1.150). Catalysed by 1-phosphatidylinositol-3-phosphate 5-kinase: 111623368.

Other genes on the map
- Itpr (111628452): inositol 1,4,5-trisphosphate receptor-like [K04958]
- 111613091: protein kinase C, brain isozyme-like isoform X1 [K02677; EC 2.7.11.13]

Name of this pathway: Phosphatidylinositol signaling system - Centruroides sculpturatus (bark scorpion)
KEGG pathway cscu04070
Class: Environmental Information Processing > Signal transduction
